Organism: Triticum aestivum
Source: PlantRegMap

Genes with the motif in their promoter (1271):
EPlTAEG00000000070 EPlTAEG00000000104 EPlTAEG00000000200 EPlTAEG00000000268 EPlTAEG00000000423 EPlTAEG00000000555 EPlTAEG00000000659 EPlTAEG00000000709 EPlTAEG00000000727 EPlTAEG00000000755 EPlTAEG00000001102 EPlTAEG00000001191 EPlTAEG00000001278 EPlTAEG00000001397 EPlTAEG00000001435 EPlTAEG00000001463 EPlTAEG00000001517 EPlTAEG00000001755 EPlTAEG00000001972 EPlTAEG00000002026 EPlTAEG00000002187 EPlTAEG00000002316 EPlTAEG00000002370 EPlTAEG00000002445 EPlTAEG00000002768
EPlTAEG00000002771 EPlTAEG00000002793 EPlTAEG00000002864 EPlTAEG00000002891 EPlTAEG00000002972 EPlTAEG00000002984 EPlTAEG00000003024 EPlTAEG00000003067 EPlTAEG00000003210 EPlTAEG00000003527 EPlTAEG00000003629 EPlTAEG00000003635 EPlTAEG00000003641 EPlTAEG00000003667 EPlTAEG00000003693 EPlTAEG00000003723 EPlTAEG00000003828 EPlTAEG00000003919 EPlTAEG00000003951 EPlTAEG00000003976 EPlTAEG00000004000 EPlTAEG00000004122 EPlTAEG00000004184 EPlTAEG00000004511 EPlTAEG00000004539
EPlTAEG00000004902 EPlTAEG00000004997 EPlTAEG00000005074 EPlTAEG00000005206 EPlTAEG00000005275 EPlTAEG00000005408 EPlTAEG00000005466 EPlTAEG00000005473 EPlTAEG00000005604 EPlTAEG00000005688 EPlTAEG00000005718 EPlTAEG00000005768 EPlTAEG00000005834 EPlTAEG00000005909 EPlTAEG00000006024 EPlTAEG00000006028 EPlTAEG00000006083 EPlTAEG00000006109 EPlTAEG00000006133 EPlTAEG00000006397 EPlTAEG00000006526 EPlTAEG00000006612 EPlTAEG00000006739 EPlTAEG00000007025 EPlTAEG00000007034
EPlTAEG00000007072 EPlTAEG00000007167 EPlTAEG00000007189 EPlTAEG00000007201 EPlTAEG00000007285 EPlTAEG00000007355 EPlTAEG00000007586 EPlTAEG00000007594 EPlTAEG00000007610 EPlTAEG00000007648 EPlTAEG00000007706 EPlTAEG00000007845 EPlTAEG00000007878 EPlTAEG00000007960 EPlTAEG00000008116 EPlTAEG00000008202 EPlTAEG00000008277 EPlTAEG00000008285 EPlTAEG00000008375 EPlTAEG00000008426 EPlTAEG00000008437 EPlTAEG00000008468 EPlTAEG00000008526 EPlTAEG00000008696 EPlTAEG00000008707
EPlTAEG00000008766 EPlTAEG00000008850 EPlTAEG00000008929 EPlTAEG00000009055 EPlTAEG00000009088 EPlTAEG00000009241 EPlTAEG00000009323 EPlTAEG00000009358 EPlTAEG00000009405 EPlTAEG00000009484 EPlTAEG00000009583 EPlTAEG00000009593 EPlTAEG00000009655 EPlTAEG00000010124 EPlTAEG00000010177 TRAES3BF000600060CFD_g TRAES3BF003100080CFD_g TRAES3BF003300110CFD_g TRAES3BF006700050CFD_g TRAES3BF006900130CFD_TG TRAES3BF007300180CFD_TG TRAES3BF008300080CFD_g TRAES3BF008800080CFD_g TRAES3BF009700040CFD_g TRAES3BF010400020CFD_TG
TRAES3BF010400030CFD_TG TRAES3BF012500110CFD_g TRAES3BF015400010CFD_g TRAES3BF015800050CFD_g TRAES3BF016700090CFD_g TRAES3BF020200010CFD_g TRAES3BF021600260CFD_g TRAES3BF021600290CFD_g TRAES3BF021600300CFD_g TRAES3BF021600310CFD_g TRAES3BF021700030CFD_g TRAES3BF023500050CFD_g TRAES3BF024700020CFD_TG TRAES3BF024700170CFD_g TRAES3BF027700090CFD_g TRAES3BF028400030CFD_g TRAES3BF028500030CFD_g TRAES3BF029300010CFD_g TRAES3BF030900020CFD_g TRAES3BF031200080CFD_g TRAES3BF032000140CFD_g TRAES3BF032000180CFD_g TRAES3BF032300010CFD_ncg TRAES3BF032300040CFD_ncg TRAES3BF032600010CFD_RG
TRAES3BF034700060CFD_g TRAES3BF034800040CFD_g TRAES3BF035200010CFD_RG TRAES3BF035300010CFD_g TRAES3BF035300080CFD_g TRAES3BF035700040CFD_g TRAES3BF036800130CFD_g TRAES3BF038600020CFD_g TRAES3BF039300010CFD_NCG TRAES3BF039500110CFD_g TRAES3BF040600020CFD_ncg TRAES3BF044200050CFD_TG TRAES3BF044200060CFD_TG TRAES3BF044400040CFD_g TRAES3BF044400050CFD_g TRAES3BF044400100CFD_g TRAES3BF045500230CFD_g TRAES3BF048700050CFD_g TRAES3BF048700070CFD_g TRAES3BF048900030CFD_TG TRAES3BF050800110CFD_g TRAES3BF052200060CFD_g TRAES3BF052400040CFD_g TRAES3BF057800090CFD_g TRAES3BF058200030CFD_g
TRAES3BF060700010CFD_g TRAES3BF062900020CFD_g TRAES3BF063000020CFD_RG TRAES3BF063400060CFD_g TRAES3BF063600100CFD_g TRAES3BF063700030CFD_g TRAES3BF066900020CFD_TG TRAES3BF066900030CFD_g TRAES3BF069600310CFD_g TRAES3BF070800010CFD_g TRAES3BF070900120CFD_g TRAES3BF071300080CFD_g TRAES3BF072500070CFD_g TRAES3BF073700160CFD_g TRAES3BF074400070CFD_g TRAES3BF076000100CFD_g TRAES3BF077700010CFD_RG TRAES3BF083500010CFD_g TRAES3BF086500010CFD_g TRAES3BF086600010CFD_g TRAES3BF086900010CFD_g TRAES3BF087600010CFD_g TRAES3BF087800050CFD_g TRAES3BF089000090CFD_g TRAES3BF089300090CFD_g
TRAES3BF089500130CFD_g TRAES3BF090100010CFD_g TRAES3BF091500070CFD_g TRAES3BF094400170CFD_g TRAES3BF098900050CFD_g TRAES3BF099600040CFD_g TRAES3BF099600190CFD_g TRAES3BF099600200CFD_g TRAES3BF099800010CFD_g TRAES3BF101100030CFD_g TRAES3BF103500010CFD_g TRAES3BF104200080CFD_g TRAES3BF108300030CFD_g TRAES3BF108600050CFD_g TRAES3BF110000040CFD_g TRAES3BF110100120CFD_g TRAES3BF111600070CFD_g TRAES3BF111600130CFD_g TRAES3BF111600270CFD_g TRAES3BF112700030CFD_g TRAES3BF113700030CFD_g TRAES3BF115600080CFD_TG TRAES3BF116200270CFD_g TRAES3BF116200280CFD_g TRAES3BF116200290CFD_g
TRAES3BF117100200CFD_g TRAES3BF117900090CFD_g TRAES3BF118100040CFD_g TRAES3BF127900050CFD_g TRAES3BF128500090CFD_g TRAES3BF130100010CFD_g TRAES3BF133600030CFD_g TRAES3BF136600120CFD_g TRAES3BF136700080CFD_g TRAES3BF144700030CFD_g TRAES3BF156000010CFD_g TRAES3BF169000010CFD_TG TRAES3BF169000020CFD_TG TRAES3BF169000030CFD_TG TRAES3BF171500030CFD_g TRAES3BF178200050CFD_g TRAES3BF186800030CFD_g TRAES3BF266400010CFD_TG TRAES3BF266400020CFD_TG TRAES3BF271100030CFD_g TRAES3BF272900010CFD_g TRAES3BF273300080CFD_g TRAES3BF278100090CFD_g TRAES3BF279000220CFD_g Traes_1AL_0126CDD7D
Traes_1AL_0B9F7C67F Traes_1AL_13DBBA098 Traes_1AL_1507BDAA3 Traes_1AL_1A7B215EC Traes_1AL_1BE18D681 Traes_1AL_1D8244B27 Traes_1AL_2428A86D0 Traes_1AL_31D0E413C Traes_1AL_35FD40599 Traes_1AL_36750809D Traes_1AL_36B201285 Traes_1AL_3A1D8DC66 Traes_1AL_43242A8B0 Traes_1AL_43A95C11E Traes_1AL_6359D57C3 Traes_1AL_6FCE87A3B Traes_1AL_70C1B9872 Traes_1AL_7242F453D Traes_1AL_77BAF092B Traes_1AL_859346448 Traes_1AL_85D88025E Traes_1AL_A01FE66D3 Traes_1AL_A0A8AEF1E Traes_1AL_A22448033 Traes_1AL_A9F5C7665
Traes_1AL_AE441D736 Traes_1AL_BB1D47245 Traes_1AL_BF8F94429 Traes_1AL_BF8F944291 Traes_1AL_BF8F944292 Traes_1AL_BF8F944293 Traes_1AL_C01B13948 Traes_1AL_C4B3AD41D Traes_1AL_CBF8E5E30 Traes_1AL_DA0EE1337 Traes_1AL_EABE06C30 Traes_1AL_EC1C72505 Traes_1AL_F12B5A66D Traes_1AS_180C8DF63 Traes_1AS_3DBFFE409 Traes_1AS_49B9E658F Traes_1AS_6CACE309E Traes_1AS_7A388193B Traes_1AS_7C959A2E7 Traes_1AS_7ECCAABCD Traes_1AS_83385074B Traes_1AS_85B53C745 Traes_1AS_8ED9CE943 Traes_1AS_98C11E523 Traes_1AS_CDD1E3AD2
Traes_1AS_DCABDBF92 Traes_1AS_E49A9F9CD Traes_1AS_EAABE75F5 Traes_1AS_F0989478C Traes_1AS_F84D7A1D5 Traes_1BL_001395045 Traes_1BL_036AD7CCA Traes_1BL_0A8BC494B Traes_1BL_0C3B42F80 Traes_1BL_132A7A5C3 Traes_1BL_1A885E733 Traes_1BL_1DF26F6111 Traes_1BL_2977DC4B6 Traes_1BL_337760BBE Traes_1BL_42C7AFE7A Traes_1BL_45150C207 Traes_1BL_467D0EA6B Traes_1BL_4B20D3268 Traes_1BL_57819993D Traes_1BL_5C3C12820 Traes_1BL_67EBDF570 Traes_1BL_763919FAC Traes_1BL_7C8D56CA8 Traes_1BL_856856EA0 Traes_1BL_8FDA952D5
Traes_1BL_9351EEDDF Traes_1BL_9567F31C9 Traes_1BL_9636192C8 Traes_1BL_9C2B2A24A Traes_1BL_A85E6991E Traes_1BL_A8701451D Traes_1BL_AB69696C8 Traes_1BL_ABD71C935 Traes_1BL_B11F1E0C0 Traes_1BL_D187A6B97 Traes_1BL_D769DF7F5 Traes_1BL_DC1C5BFD0 Traes_1BL_E595222FC Traes_1BL_E9106179C Traes_1BL_F439F0D99 Traes_1BL_FC488FEB4 Traes_1BL_FE986890F Traes_1BS_0BC4AEF86 Traes_1BS_4292147BD Traes_1BS_6C1F7D5C7 Traes_1BS_6FF061D8F Traes_1BS_8D082EFCB Traes_1BS_996FEA483 Traes_1BS_A5299122E Traes_1BS_AC2BB761D
Traes_1BS_B97B72C87 Traes_1BS_C6599EAB0 Traes_1BS_DFFD29183 Traes_1BS_E72B7E4BF Traes_1BS_EF9010591 Traes_1BS_FEE01077D Traes_1DL_0959B642D Traes_1DL_11FA87A0C Traes_1DL_29A1022CF Traes_1DL_2A6212947 Traes_1DL_2FFAC24CE Traes_1DL_4C5DE49D3 Traes_1DL_52160A969 Traes_1DL_5B33014E7 Traes_1DL_63D5C4C8E Traes_1DL_6CB48B507 Traes_1DL_79CDB9C0F Traes_1DL_7A03EA9D0 Traes_1DL_981459435 Traes_1DL_9B0453A0B Traes_1DL_B1FB7550B Traes_1DL_B2E4693F4 Traes_1DL_BA432D81B Traes_1DL_BA95A7496 Traes_1DL_BF9577AE1
Traes_1DL_C66FA913A Traes_1DL_C8548FFF6 Traes_1DL_CD63A9CDD Traes_1DL_D0033CF8B Traes_1DL_D030CE017 Traes_1DL_D77C91AE8 Traes_1DL_DA3717D9B Traes_1DL_EAA3D256D Traes_1DS_1BE7230F5 Traes_1DS_2D8B491A5 Traes_1DS_3C8E0F31A Traes_1DS_483EB42DE Traes_1DS_4E93288F8 Traes_1DS_55FB2D428 Traes_1DS_666D2B6FF Traes_1DS_8093A20B9 Traes_1DS_AFF6A312D Traes_1DS_B4DEEED88 Traes_1DS_B92C81F01 Traes_1DS_E98487D6D Traes_2AL_001146546 Traes_2AL_074F05306 Traes_2AL_08822A7AE Traes_2AL_157D49AA5 Traes_2AL_189D6889B
Traes_2AL_1CE68825E Traes_2AL_1E7A00DC5 Traes_2AL_214E52293 Traes_2AL_30844F674 Traes_2AL_39DB0C686 Traes_2AL_4183377DA Traes_2AL_4197D219B Traes_2AL_463D8226B Traes_2AL_48FCB6488 Traes_2AL_506E2E612 Traes_2AL_53B4D0813 Traes_2AL_55545E2AD Traes_2AL_5820BAF68 Traes_2AL_6884B7252 Traes_2AL_698149220 Traes_2AL_6C601B42B Traes_2AL_7C377C614 Traes_2AL_83158430E Traes_2AL_8DF89AA72 Traes_2AL_90F6D6D06 Traes_2AL_9AD482C35 Traes_2AL_A03E89E88 Traes_2AL_A03E89E881 Traes_2AL_A313D8886 Traes_2AL_A37FA555A
Traes_2AL_A89C84073 Traes_2AL_C51BB91CC Traes_2AL_D3715CC49 Traes_2AL_D510E73FC Traes_2AL_DA2A665DD Traes_2AL_DFCA5917A Traes_2AL_F5BCAC94C Traes_2AS_26774127B Traes_2AS_2FCD02300 Traes_2AS_37A335CE4 Traes_2AS_3D20692B8 Traes_2AS_484015532 Traes_2AS_4AB51ACE2 Traes_2AS_51F993EB3 Traes_2AS_537A8D6B5 Traes_2AS_5810DD9381 Traes_2AS_7306CFE12 Traes_2AS_7922A7AD21 Traes_2AS_84673C57E Traes_2AS_87B1A8FC4 Traes_2AS_9DF2DDECC Traes_2AS_A46CFE188 Traes_2AS_DB6313C1E Traes_2AS_EA00E4E40 Traes_2BL_0516DCDA6
Traes_2BL_0574E1B45 Traes_2BL_12B715ABD Traes_2BL_156AC0A2E Traes_2BL_1A28DC63E Traes_2BL_28FA81451 Traes_2BL_2FD539228 Traes_2BL_30B6AD02A Traes_2BL_370C74F52 Traes_2BL_422A30419 Traes_2BL_428F2BF75 Traes_2BL_4704A50AE Traes_2BL_4BB3566AF Traes_2BL_4F8AB6F0A Traes_2BL_60EEC7AC7 Traes_2BL_66EE4B3A5 Traes_2BL_6DEF34056 Traes_2BL_71FE824E0 Traes_2BL_7B1793C3E Traes_2BL_7C6E23A64 Traes_2BL_7DD475D5B1 Traes_2BL_813DFD845 Traes_2BL_99BC10935 Traes_2BL_9AD1852E1 Traes_2BL_9F68A69CD Traes_2BL_A02F232C4
Traes_2BL_A387381AB Traes_2BL_A9A1BB192 Traes_2BL_B06E350C2 Traes_2BL_BA5B68F01 Traes_2BL_BB8286300 Traes_2BL_BEE8F9260 Traes_2BL_D49586D57 Traes_2BL_DE2EE6910 Traes_2BL_F218041E9 Traes_2BL_F409BF020 Traes_2BL_F47D9C6E9 Traes_2BS_1769DBC79 Traes_2BS_1BA4D61A5 Traes_2BS_1BA4D61A51 Traes_2BS_24FAD31B8 Traes_2BS_263869C54 Traes_2BS_3D1FE369D Traes_2BS_4A0079A45 Traes_2BS_4BB70C2E0 Traes_2BS_50AFE4296 Traes_2BS_50B4F489A Traes_2BS_53271997D Traes_2BS_5F3F19DDA Traes_2BS_6FC2B14A6 Traes_2BS_72EB73481
Traes_2BS_7BEE046C4 Traes_2BS_7D1F06A4E Traes_2BS_8ECBAA413 Traes_2BS_BC7099C57 Traes_2BS_CF50A98A1 Traes_2BS_D27B910FD Traes_2BS_E0BE8F2D1 Traes_2BS_F376833C2 Traes_2BS_F9EE1FD1D Traes_2BS_FCEF3DBF1 Traes_2DL_038DEB504 Traes_2DL_173667245 Traes_2DL_17C0EBD2E Traes_2DL_1CF6D0B32 Traes_2DL_44D44B42B Traes_2DL_46DC77A3D Traes_2DL_478754193 Traes_2DL_4848013A6 Traes_2DL_5EC517B94 Traes_2DL_69BD23C6B Traes_2DL_7E9061D5D Traes_2DL_8272254E5 Traes_2DL_8AC61BC73 Traes_2DL_9755E1D02 Traes_2DL_9800294AD
Traes_2DL_9AE6C6C1A Traes_2DL_9F24A54AF Traes_2DL_C4E687E83 Traes_2DL_C64A17D8F Traes_2DL_CA59E351A Traes_2DL_E2E912AFF Traes_2DL_E5836C740 Traes_2DL_EF12C0B89 Traes_2DL_F780C9B4F Traes_2DL_F94447F39 Traes_2DS_1E5B4D14C Traes_2DS_3BA30684F Traes_2DS_3E640A897 Traes_2DS_4FB5FA528 Traes_2DS_5C64D0A42 Traes_2DS_71C3E4D49 Traes_2DS_7A76611B3 Traes_2DS_82ADEF407 Traes_2DS_82C34F5AF Traes_2DS_92CD17C1F Traes_2DS_A3334906D Traes_2DS_BF0A3E927 Traes_2DS_C0C75D1D7 Traes_2DS_CC0A98FBC Traes_2DS_D8F8C47E8
Traes_2DS_EA5D3BCE4 Traes_2DS_F6D6A3F7A Traes_3AL_0E45676B4 Traes_3AL_0FF2B47AC Traes_3AL_101D2EA55 Traes_3AL_12D60DA8A Traes_3AL_1B92246EE Traes_3AL_388505B36 Traes_3AL_41F491D19 Traes_3AL_5027B584C Traes_3AL_5DE877044 Traes_3AL_77B462F6E Traes_3AL_8DC008E14 Traes_3AL_8EDDB40E3 Traes_3AL_995A39EF5 Traes_3AL_9D6C25FCD Traes_3AL_AC94E347F Traes_3AL_B28C18688 Traes_3AL_BD4794BFF Traes_3AL_C4BB3FDD2 Traes_3AL_C648C629C Traes_3AL_D03D5E3A0 Traes_3AL_D805561BF Traes_3AL_E4A0B69C5 Traes_3AL_E7124368C
Traes_3AL_EEA2DF5E4 Traes_3AL_FC5D07ABB Traes_3AS_05318B736 Traes_3AS_0EEEC9F94 Traes_3AS_102EBF3DD Traes_3AS_1497FD9DF Traes_3AS_1978132E0 Traes_3AS_21041A74C Traes_3AS_2651A9917 Traes_3AS_2E3130D1A Traes_3AS_3102EF7A0 Traes_3AS_4D87123A6 Traes_3AS_5ACE63418 Traes_3AS_6168B7227 Traes_3AS_71C3BBCDF Traes_3AS_82DCD8C20 Traes_3AS_8529BBEC2 Traes_3AS_8ACFB4CCE Traes_3AS_96A8C01A5 Traes_3AS_BF0DE4B3D Traes_3AS_E10DBCD85 Traes_3AS_F0293A3A9 Traes_3B_048A08698 Traes_3B_370EA32E9 Traes_3B_50631A589
Traes_3B_7CCC6EBF6 Traes_3B_8B9B2BEA1 Traes_3B_953DE91A0 Traes_3B_A3E263CF3 Traes_3B_AFADAD03B Traes_3DL_0ABDDC961 Traes_3DL_216C61150 Traes_3DL_29DD6E0F6 Traes_3DL_388E690A0 Traes_3DL_3E215D878 Traes_3DL_47BC792FE Traes_3DL_528A78F90 Traes_3DL_533592F08 Traes_3DL_54BA20ACE Traes_3DL_62979AA6E Traes_3DL_62FAD8B18 Traes_3DL_796C788F1 Traes_3DL_87A1921B5 Traes_3DL_8C5C2B64B Traes_3DL_98A98C06F1 Traes_3DL_AFB1EC0FE Traes_3DL_B28AAA2EE Traes_3DL_BB98B648F Traes_3DL_C68AE9ACB Traes_3DL_CD8FCFF57
Traes_3DL_D88CAD32B Traes_3DL_DA2221739 Traes_3DL_EDC931169 Traes_3DS_04559BAAD Traes_3DS_4F293F5BA Traes_3DS_62A47C134 Traes_3DS_A18CC4913 Traes_3DS_CEB6ACFB1 Traes_3DS_DACF29EA6 Traes_3DS_DCAECA274 Traes_3DS_F4542909D Traes_4AL_02AE47773 Traes_4AL_050C73D06 Traes_4AL_1071ED4DF Traes_4AL_17C974117 Traes_4AL_1906273A1 Traes_4AL_1C649DD2E Traes_4AL_24751837D Traes_4AL_26ABBF35D Traes_4AL_290E7D446 Traes_4AL_295F66FB6 Traes_4AL_2C0E25846 Traes_4AL_2E0684C7A Traes_4AL_2EEECCC4B Traes_4AL_35F99388A
Traes_4AL_423C81605 Traes_4AL_63D1BF921 Traes_4AL_760AA1408 Traes_4AL_77FE2C052 Traes_4AL_7A841CAD2 Traes_4AL_7CC35DF1D Traes_4AL_830C5DA64 Traes_4AL_84D1591DF Traes_4AL_8D0B3F9BC Traes_4AL_8D6A610BE Traes_4AL_8E228FA32 Traes_4AL_8E228FA321 Traes_4AL_8F06231E9 Traes_4AL_9D135B3B2 Traes_4AL_9EB4AC391 Traes_4AL_A63352E3A Traes_4AL_A8701451D Traes_4AL_C06758EF0 Traes_4AL_C24418D23 Traes_4AL_C30406196 Traes_4AL_D093FCB5F Traes_4AL_D8B519897 Traes_4AL_D9FFAAA1A Traes_4AL_DDA45F040 Traes_4AL_DDA45F0401
Traes_4AL_E0BD822D2 Traes_4AL_E6735A786 Traes_4AL_F3F9F451F Traes_4AL_FA94601FA Traes_4AS_01B60D73C Traes_4AS_031757A2A Traes_4AS_053FFE67E Traes_4AS_056FE69B7 Traes_4AS_0C9CA5C81 Traes_4AS_1AE79C413 Traes_4AS_1FF67D54C Traes_4AS_36F749D7B Traes_4AS_4EFBA88E4 Traes_4AS_538F2E3BD Traes_4AS_5723F1A34 Traes_4AS_5828A4E4D Traes_4AS_7367C035A Traes_4AS_745A8385E Traes_4AS_74D7D85D8 Traes_4AS_866E12EE7 Traes_4AS_9722C073D Traes_4AS_E2173AB1D Traes_4BL_0A285F8D4 Traes_4BL_18EBA4B2B1 Traes_4BL_1A24B6F2B
Traes_4BL_1B5F5A830 Traes_4BL_1EA30BBD8 Traes_4BL_57470B35A Traes_4BL_68C7E05FD Traes_4BL_6FAF13937 Traes_4BL_7CB91C0F4 Traes_4BL_80C8C7E8F Traes_4BL_84961FD37 Traes_4BL_89CE41009 Traes_4BL_8CC6FD29C Traes_4BL_AEA27F9BA Traes_4BL_AFC2989DB Traes_4BL_B18E0A4D7 Traes_4BL_C247E3780 Traes_4BL_C576BC33C Traes_4BL_CCC4CCE10 Traes_4BL_CDAA64740 Traes_4BL_E3E301FC0 Traes_4BL_F7A4FD01C Traes_4BL_FBB82FECD Traes_4BL_FF651AB7D Traes_4BS_0EDE32E5C Traes_4BS_0EDE32E5C1 Traes_4BS_163E4BC8C Traes_4BS_1C4FC7ACD
Traes_4BS_20BE06923 Traes_4BS_27196A60F Traes_4BS_276BA2B3E Traes_4BS_2BE54A743 Traes_4BS_35F8C45F6 Traes_4BS_4BC02509F Traes_4BS_56EF3CDBD Traes_4BS_5930EF5D6 Traes_4BS_5FA8BB1F3 Traes_4BS_5FA8BB1F31 Traes_4BS_5FA8BB1F32 Traes_4BS_615DE1514 Traes_4BS_61A38B6BA Traes_4BS_7149951A0 Traes_4BS_77F5E1A28 Traes_4BS_8A5DAED26 Traes_4BS_95CC401B4 Traes_4BS_A82CFD266 Traes_4BS_A932D5162 Traes_4BS_C0031D503 Traes_4BS_CF041D861 Traes_4BS_D7CB5F505 Traes_4BS_E33540282 Traes_4BS_F1FDDF337 Traes_4DL_07C7ADEDF
Traes_4DL_0BF454A73 Traes_4DL_180326B5B Traes_4DL_18299B09A Traes_4DL_2035398EA Traes_4DL_220568B75 Traes_4DL_2240C8474 Traes_4DL_230F5D947 Traes_4DL_32D57D606 Traes_4DL_35E0E4D90 Traes_4DL_3CB62CF46 Traes_4DL_40692B277 Traes_4DL_43A65C792 Traes_4DL_4D6030E45 Traes_4DL_507255E33 Traes_4DL_50DA216DF Traes_4DL_52A1A5EB1 Traes_4DL_5480AE050 Traes_4DL_5BA18AAB0 Traes_4DL_5FE5A8F4D Traes_4DL_6C6322F93 Traes_4DL_7894729FE1 Traes_4DL_87B5AA924 Traes_4DL_969449A6D Traes_4DL_9A51D1EB2 Traes_4DL_9BBFDE200
Traes_4DL_9CF693BA0 Traes_4DL_A13AE4BE6 Traes_4DL_AF3718AC7 Traes_4DL_C237DAA02 Traes_4DL_C798E5914 Traes_4DL_CBC6D7F3D Traes_4DL_EBB92EE32 Traes_4DL_F09EC6C26 Traes_4DL_F6B3F45A5 Traes_4DL_F822F371E Traes_4DL_FA71AB0B3 Traes_4DL_FE2566C8B Traes_4DS_093697936 Traes_4DS_21FFF1A18 Traes_4DS_252B8880E Traes_4DS_2B466B861 Traes_4DS_2BAB6E8EB Traes_4DS_3024ACD66 Traes_4DS_36B5C1EFA Traes_4DS_429FC4B42 Traes_4DS_429FC4B421 Traes_4DS_45BF2833B Traes_4DS_665ECA8D8 Traes_4DS_6E76F396D Traes_4DS_81B09FB6B
Traes_4DS_830BA8C09 Traes_4DS_902F07C90 Traes_4DS_926F38C95 Traes_4DS_A5D73A90B Traes_4DS_B22F6AB77 Traes_4DS_B563336E9 Traes_4DS_C2ECF4573 Traes_4DS_CF30C450C Traes_4DS_D0DE3D4C6 Traes_4DS_D69B04273 Traes_4DS_D9B0544DD Traes_4DS_EB00CB9D2 Traes_4DS_F6E1A4F88 Traes_5AL_02DCAE55D Traes_5AL_19AEFF52D Traes_5AL_1EA22121D Traes_5AL_208D82601 Traes_5AL_236DA3851 Traes_5AL_256BEC5B9 Traes_5AL_2F93FD88F Traes_5AL_34CE42B51 Traes_5AL_3940E3758 Traes_5AL_3EA4AAC23 Traes_5AL_3EA8F4363 Traes_5AL_43858CA81
Traes_5AL_4AE870209 Traes_5AL_4DD7CE4AD Traes_5AL_519AAF666 Traes_5AL_531B6F9E4 Traes_5AL_60B578667 Traes_5AL_669973CCB Traes_5AL_75FB3E64E Traes_5AL_83E515188 Traes_5AL_84C5A7475 Traes_5AL_8990624B8 Traes_5AL_8CF40DDC7 Traes_5AL_94EDFFA8B Traes_5AL_A39A63F43 Traes_5AL_B4DB58006 Traes_5AL_BDCC0F8C6 Traes_5AL_C2F7885B5 Traes_5AL_C9E8B873B Traes_5AL_CAA4B5F05 Traes_5AL_D5799A17A Traes_5AL_DD30903BD Traes_5AL_E78F877EF Traes_5AL_E82B4EB26 Traes_5AL_ED3ADED51 Traes_5AS_067012FCD Traes_5AS_1E23B26BC
Traes_5AS_324623ECB Traes_5AS_5D1895E69 Traes_5AS_A837138FD Traes_5AS_BAA349B2E Traes_5AS_BE1819C1E Traes_5AS_F0A90707C Traes_5BL_051A88B95 Traes_5BL_077D7FCAA Traes_5BL_0C6735099 Traes_5BL_116C5CE7C Traes_5BL_1897802B8 Traes_5BL_18A9BA437 Traes_5BL_1A02F90D3 Traes_5BL_1C36F86791 Traes_5BL_1FB47E8F5 Traes_5BL_21396405C Traes_5BL_26C80754C Traes_5BL_286F38830 Traes_5BL_2B62E8D38 Traes_5BL_2EB18F651 Traes_5BL_350ED628E Traes_5BL_373BF6278 Traes_5BL_3869F71D2 Traes_5BL_39FD9626E Traes_5BL_3A626410F
Traes_5BL_3D3992D1F Traes_5BL_3D522D8D2 Traes_5BL_424F1AEF1 Traes_5BL_432E6B887 Traes_5BL_44A8BCF95 Traes_5BL_44E9CA5DC Traes_5BL_467351FB8 Traes_5BL_4B2CD12B91 Traes_5BL_4D20885CA Traes_5BL_4DE91A2BF Traes_5BL_4E3E1B6CB Traes_5BL_61E660544 Traes_5BL_631D833F6 Traes_5BL_635B0AB02 Traes_5BL_657BF1497 Traes_5BL_664BE3B1B Traes_5BL_6EBC4D198 Traes_5BL_73E7476C2 Traes_5BL_770E74085 Traes_5BL_7D5EC9052 Traes_5BL_88FA5246A Traes_5BL_8B6A6A62E Traes_5BL_92F800E16 Traes_5BL_95AD5074C Traes_5BL_9CFA979D61
Traes_5BL_A025CFE94 Traes_5BL_A6A747ACA Traes_5BL_A8701451D Traes_5BL_B007A3591 Traes_5BL_B5EA0E18F Traes_5BL_B8C0165D2 Traes_5BL_BB28CACE8 Traes_5BL_BEC0122D2 Traes_5BL_C3F7AE6C8 Traes_5BL_CAB2AFDE2 Traes_5BL_CD8F553BA Traes_5BL_D058499A2 Traes_5BL_D4483BD21 Traes_5BL_D58B8A023 Traes_5BL_DB68F86DB Traes_5BL_DC434C7E3 Traes_5BL_E4B51A6D1 Traes_5BL_E80A6CA25 Traes_5BL_ED7A90D27 Traes_5BL_EFE5243F4 Traes_5BL_F44A2FF82 Traes_5BL_F48317F91 Traes_5BL_F6D090701 Traes_5BL_F9E5D6DDC Traes_5BS_149D06A50
Traes_5BS_2C00B0492 Traes_5BS_4E3E1D92D Traes_5BS_504C07654 Traes_5BS_583F52AA5 Traes_5BS_79E68AE70 Traes_5BS_7CFCB1642 Traes_5BS_7FD85C8EB Traes_5BS_8563BAF4B Traes_5BS_B50671EE7 Traes_5BS_B90CCD62B Traes_5BS_CC67ACF49 Traes_5BS_CDBDF3653 Traes_5BS_D1BA3D7D3 Traes_5DL_18AEB1016 Traes_5DL_18D9726A0 Traes_5DL_2027676B9 Traes_5DL_23DC02B35 Traes_5DL_24B910506 Traes_5DL_28683B290 Traes_5DL_30E4778E1 Traes_5DL_321243AA8 Traes_5DL_3CC24CBBA Traes_5DL_3E548F890 Traes_5DL_4420503B7 Traes_5DL_46BA5560E
Traes_5DL_4AD743806 Traes_5DL_4FAF0F3C2 Traes_5DL_52AD45C60 Traes_5DL_53348B4D1 Traes_5DL_53D8DF9CD Traes_5DL_545594993 Traes_5DL_5C26BBD7C Traes_5DL_5D6AE05C1 Traes_5DL_6003530B1 Traes_5DL_608CA6E59 Traes_5DL_62B6846F6 Traes_5DL_6E8A30E79 Traes_5DL_6FDE60001 Traes_5DL_70D5BB6FE Traes_5DL_764044DAB Traes_5DL_77ACCB8B9 Traes_5DL_788B106BB Traes_5DL_7B261BB16 Traes_5DL_7DF977EF2 Traes_5DL_849F808B4 Traes_5DL_872BFB63D Traes_5DL_87F31C40C Traes_5DL_8DC5914F8 Traes_5DL_9210CDB37 Traes_5DL_97B48EEBC
Traes_5DL_9D414CDED Traes_5DL_9E18D52F1 Traes_5DL_ACE40E8ED Traes_5DL_B2A650E66 Traes_5DL_C7E27D4F6 Traes_5DL_CAF31A19B Traes_5DL_D1095CE51 Traes_5DL_DA208BF44 Traes_5DL_DA8C73227 Traes_5DL_E07254662 Traes_5DL_E64333D9C Traes_5DL_EBF5F5E71 Traes_5DL_F6CDA1585 Traes_5DL_F745042D8 Traes_5DL_F89F21E65 Traes_5DS_1BC343313 Traes_5DS_2DCA98842 Traes_5DS_3D76A4542 Traes_5DS_485F1D5FD Traes_5DS_4BB3A4D87 Traes_5DS_4ED92D483 Traes_5DS_51E88399A Traes_5DS_871545FA1 Traes_5DS_89806C25D Traes_5DS_969F2D4DE
Traes_5DS_A71D29AE1 Traes_5DS_A9AB6377B Traes_5DS_E289017BD Traes_6AL_0972B17B9 Traes_6AL_227E3BA44 Traes_6AL_227E3BA441 Traes_6AL_2A069F86D Traes_6AL_4001DE076 Traes_6AL_548F0A3FB Traes_6AL_67ED9DB4D Traes_6AL_9039EEDB0 Traes_6AL_90FA34A37 Traes_6AL_9A0ED2378 Traes_6AL_AA4397E67 Traes_6AL_AD5AF3E46 Traes_6AL_B25058C59 Traes_6AL_BB7207AD1 Traes_6AL_BD51B76BD Traes_6AL_BF030A6D3 Traes_6AL_DDF740B0F Traes_6AL_E1B7D08BE Traes_6AL_E5F10317D Traes_6AL_E63810ED5 Traes_6AL_ED7F324E4 Traes_6AL_F41C5CE241
Traes_6AL_FACBEB134 Traes_6AS_157068AD9 Traes_6AS_2941E06A0 Traes_6AS_37762BC74 Traes_6AS_402CF2B3F Traes_6AS_5121BC210 Traes_6AS_690C97429 Traes_6AS_72E47604B Traes_6AS_7C8FCB02B Traes_6AS_8AE59E7D9 Traes_6AS_9762AE81D Traes_6AS_97E9D4609 Traes_6AS_A5F88DE9A Traes_6AS_F33E1D99F Traes_6AS_F7032E740 Traes_6BL_03F557EF9 Traes_6BL_08718BF60 Traes_6BL_1716B0DA7 Traes_6BL_24A27D852 Traes_6BL_4932DBC8C Traes_6BL_49E781B7A Traes_6BL_5397EA999 Traes_6BL_66611A52B Traes_6BL_75EE85AE8 Traes_6BL_7C141C0C2
Traes_6BL_80A83E600 Traes_6BL_A7AFC5038 Traes_6BL_C1DD2426D Traes_6BL_C429AD3BB Traes_6BL_C429AD3BB1 Traes_6BL_C7603640E Traes_6BL_C762FF054 Traes_6BL_CBD1436C1 Traes_6BL_D56AC221F Traes_6BL_D8300BE6A Traes_6BL_DA99BEC04 Traes_6BL_DB331FEAE Traes_6BL_E4B1F9CC5 Traes_6BL_F24527DB6 Traes_6BL_F8F6606F9 Traes_6BL_FBF9DA7CE Traes_6BL_FD578058B Traes_6BS_0159CBF63 Traes_6BS_04B688982 Traes_6BS_124AE243B Traes_6BS_1AE4AC2D9 Traes_6BS_28B1B89B5 Traes_6BS_3D0FE96AC Traes_6BS_40021EC26 Traes_6BS_43B59D772
Traes_6BS_6311CB06E Traes_6BS_6DE61340D1 Traes_6BS_89A33174B Traes_6BS_996655974 Traes_6BS_99EC5A760 Traes_6BS_9CDECE1A3 Traes_6BS_C15136C2F Traes_6BS_C5082DF55 Traes_6BS_CA87F815A Traes_6BS_E7B5EA9E0 Traes_6BS_EBFFF7CE5 Traes_6BS_EE485FE0C Traes_6DL_04EAF750D Traes_6DL_0711F00D6 Traes_6DL_0D44EDC0E Traes_6DL_0FF72D765 Traes_6DL_1662431E2 Traes_6DL_208CDF1B1 Traes_6DL_2D8B5D1AE Traes_6DL_368E5ECD5 Traes_6DL_3916D7112 Traes_6DL_462902BC5 Traes_6DL_4C3F04219 Traes_6DL_545C1C827 Traes_6DL_62C36149A
Traes_6DL_638CCEE52 Traes_6DL_6C5247517 Traes_6DL_73C84031F Traes_6DL_75397532D Traes_6DL_790BCCCA6 Traes_6DL_96579F665 Traes_6DL_9B0998827 Traes_6DL_A55FAFA91 Traes_6DL_A58F6461B Traes_6DL_ABC03E40F Traes_6DL_AC4A1AB13 Traes_6DL_B25D01F8D Traes_6DL_BC97E6C40 Traes_6DL_C36CEC124 Traes_6DL_E3AEC5E67 Traes_6DL_E4826359D Traes_6DL_EE7033679 Traes_6DS_09DDF826F Traes_6DS_14231F65D Traes_6DS_436016F7E Traes_6DS_4B6FA4C1D Traes_6DS_75148C7DB Traes_6DS_8BA7E1972 Traes_6DS_8D7872B5B Traes_6DS_917DF3B42
Traes_6DS_95801648F Traes_6DS_D408DD3A9 Traes_6DS_E298DC315 Traes_6DS_FD90D1145 Traes_7AL_0034EF1C2 Traes_7AL_043F7AE3F Traes_7AL_04AC707A6 Traes_7AL_0D8CE421C Traes_7AL_1522CB55B Traes_7AL_1C76E543C Traes_7AL_29E23CE83 Traes_7AL_2C088C7C61 Traes_7AL_35E9A3E91 Traes_7AL_3C02C0206 Traes_7AL_4436CD5BC Traes_7AL_5226ABD76 Traes_7AL_539D1AF6C Traes_7AL_5FDCF3E64 Traes_7AL_669D4AE47 Traes_7AL_7C2F5E19F Traes_7AL_96CB5FD83 Traes_7AL_97E4612EF Traes_7AL_A00A370A4 Traes_7AL_A6D712A88 Traes_7AL_B454397E7
Traes_7AL_BD8F7EFFD Traes_7AL_C59F5E3BD Traes_7AL_DA130E724 Traes_7AS_0A42894AE Traes_7AS_1D042A799 Traes_7AS_20B64812C Traes_7AS_2831C6473 Traes_7AS_2E2E1CD40 Traes_7AS_310351041 Traes_7AS_357FE98BE Traes_7AS_3C863B236 Traes_7AS_5369DA7D5 Traes_7AS_541615A5C Traes_7AS_7518142CD Traes_7AS_77966460B Traes_7AS_85530B25D Traes_7AS_86D51F7CC Traes_7AS_8991045B3 Traes_7AS_90DB14B70 Traes_7AS_9247AE885 Traes_7AS_BAD262E31 Traes_7AS_BE316B9A2 Traes_7AS_CA48D4C70 Traes_7AS_CD71E1810 Traes_7AS_D4B4D8D6C
Traes_7AS_D9E567D66 Traes_7AS_E601A8886 Traes_7AS_EC40B9415 Traes_7AS_F451D6691 Traes_7AS_F89D69648 Traes_7AS_FACE78819 Traes_7BL_0B7990752 Traes_7BL_1AEFC02B3 Traes_7BL_2788274FD Traes_7BL_2807A043F Traes_7BL_2A6FF29A4 Traes_7BL_33B60078D Traes_7BL_34EDD568C Traes_7BL_3FA34EEFD Traes_7BL_48A3E8A28 Traes_7BL_5C4854227 Traes_7BL_6AF777EEF Traes_7BL_73A039E13 Traes_7BL_88AC5B8F8 Traes_7BL_A7BC41079 Traes_7BL_B259E30BA Traes_7BL_B85666E9D Traes_7BL_BE813A291 Traes_7BL_DA1722C8E Traes_7BL_DAFE8BE40
Traes_7BL_F26F114FB Traes_7BL_F6DB20F2C Traes_7BL_F7B83E885 Traes_7BS_04E06B751 Traes_7BS_144359B22 Traes_7BS_15D2F5C25 Traes_7BS_477B4C6F2 Traes_7BS_691C343A9 Traes_7BS_6C13D8A45 Traes_7BS_6C69CEF77 Traes_7BS_7376408A9 Traes_7BS_92E8F9F94 Traes_7BS_A88DC475A1 Traes_7BS_A9A674240 Traes_7BS_ADBDF64EC Traes_7BS_AEEF0C3D6 Traes_7BS_D91D1E29A Traes_7BS_E8C2A7EF1 Traes_7BS_F078859CA Traes_7BS_F0E4748B2 Traes_7BS_F209296D4 Traes_7DL_3111E3A31 Traes_7DL_36BC42B1F Traes_7DL_4717B8071 Traes_7DL_4ABBF0B9B
Traes_7DL_59AF4BEE7 Traes_7DL_5AFCF968A Traes_7DL_61CD835C4 Traes_7DL_6D3662D48 Traes_7DL_6D6E5988C Traes_7DL_79E128495 Traes_7DL_83CA11157 Traes_7DL_918DFB3DE Traes_7DL_92B71F0EB Traes_7DL_9D42A911E Traes_7DL_A5ECEDA95 Traes_7DL_B1F79B516 Traes_7DL_BF0FB78FF Traes_7DL_E24C7DCFA Traes_7DL_E2FD956E7 Traes_7DL_EFB19C389 Traes_7DL_F83277441 Traes_7DS_04935D522 Traes_7DS_208E8C4FA Traes_7DS_25A47FAA6 Traes_7DS_2B9026548 Traes_7DS_2E80F225D Traes_7DS_351943FD9 Traes_7DS_6A9DE4CB5 Traes_7DS_74679753D
Traes_7DS_79116376C Traes_7DS_7D26AC6FD Traes_7DS_84B8DB2CF Traes_7DS_9920F7B04 Traes_7DS_9A08BDCDB Traes_7DS_A033FA00E Traes_7DS_A13F9CC53 Traes_7DS_A1850C730 Traes_7DS_A3D9FFE80 Traes_7DS_B19045BD0 Traes_7DS_BBDA65DB6 Traes_7DS_C9CD34CE4 Traes_7DS_CA6B7FD1A Traes_7DS_CD949D608 Traes_7DS_CFC8148F01 Traes_7DS_DB40EAB41 Traes_7DS_E27063AE0 Traes_7DS_E8E28B55A Traes_7DS_F0C2C731D Traes_7DS_F203444BF Traes_7DS_F50ED3702

Regulon: Traes_3DL_C686CE2E3 targets
